Organism: Micromonospora coxensis. Proteins placed by automatic annotation (unreviewed entries).

Other members. Genes: GA0070614_3127 (A0A1C5INQ5)

Pathway: UDP-alpha-D-xylose biosynthesis (nucleotide-sugar biosynthesis) in Micromonospora coxensis.
